One subsystem of EMBL GEMs Oceanisphaera psychrotolerans LAM WHM ZC, a genome-scale metabolic model of Oceanisphaera psychrotolerans LAM WHM ZC: 6 reactions and 3 genes.
The model file names no subsystems; reactions are grouped by the subsystem or pathway that their identifiers have in BiGG, VMH, KEGG or MetaCyc, so a group may be only a fragment of its pathway.

- H2O + NAD+ + Propanal => 2 H+ + NADH + Propionate (n-C3:0) in the cytosol. Aldehyde dehydrogenase  propanal  NAD, encoded by WP_071473415.1.
- H2O + NAD+ + Aminoacetaldehyde => Glycine + H+ + NADH in the cytosol. Aldehyde dehydrogenase  aminoacetaldehyde  NAD, encoded by WP_071473415.1.
- 2 Glyoxylate + H+ => CO2 + 2 Hydroxy 3 oxopropanoate in the cytosol. Glyoxalate carboligase (EC 4.1.1.47), no gene assigned.
- (R)-Glycerate + NAD+ <=> H+ + NADH + 2 Hydroxy 3 oxopropanoate in the cytosol. 2 hydroxy 3 oxopropionate reductase  NAD (EC 1.1.1, 1.1.1.60), encoded by WP_071471988.1.
- ATP + 2-Inosose => ADP + Dihydroxyacetone phosphate + 2 H+ + Malonate semialdehyde in the cytosol. Inositol catabolic reactions  lumped, no gene assigned.
- 2-Methylcitrate <=> Methylisocitrate in the cytosol. Methyl cis aconitase, encoded by WP_071473635.1.

Subsystem: Carbohydrates and related molecules